Organism: Beggiatoa alba B18LD. Proteins placed by automatic annotation (unreviewed entries).

Member: pyrroloquinoline-quinone synthase (EC 1.3.3.11). Genes: pqqC (BegalDRAFT_0319, I3CC96)
  6-(2-amino-2-carboxyethyl)-7,8-dioxo-1,2,3,4,7,8-hexahydroquinoline-2,4-dicarboxylate + 3 O2 = pyrroloquinoline quinone + 2 H2O2 + 2 H2O + H(+) [RHEA:10692]
Member: PqqA peptide cyclase (EC 1.21.98.4). Genes: pqqE (BegalDRAFT_0317, I3CC94)
  [PQQ precursor protein] + S-adenosyl-L-methionine = E-Y cross-linked-[PQQ precursor protein] + 5'-deoxyadenosine + L-methionine + H(+) [RHEA:56836]
Other members. Genes: pqqD (BegalDRAFT_0318, I3CC95), pqqA (BegalDRAFT_1211, I3CER8), pqqB (BegalDRAFT_1212, I3CER9)

Pathway: pyrroloquinoline quinone biosynthesis (cofactor biosynthesis) in Beggiatoa alba B18LD.
